One subsystem of AGORA2 Kosakonia sacchari SP1, a genome-scale metabolic model of Kosakonia sacchari SP1, version 2.01: 420 reactions (part 1 of 2).
Reactions are grouped by the subsystem they have in other AGORA2 strains.

- (S)-propane-1,2-diol [extracellular] ⇌ (S)-propane-1,2-diol [periplasm]. (S)-propane-1,2-diol diffusion extracellular to periplasm, no gene assigned.
- (S)-propane-1,2-diol [periplasm] ⇌ (S)-propane-1,2-diol [cytoplasm]. S-Propane-1,2-diol facilitated transport, periplasmatic, no gene assigned.
- 2-Dehydro-3-deoxy-D-gluconate [extracellular] ⇌ 2-Dehydro-3-deoxy-D-gluconate [periplasm]. 2-Dehydro-3-deoxy-D-gluconate diffusion extracellular to periplasm, no gene assigned.
- 2-Dehydro-3-deoxy-D-gluconate [periplasm] + proton [periplasm] ⇌ 2-Dehydro-3-deoxy-D-gluconate [cytoplasm] + proton [cytoplasm]. 2-dehydro-3-deoxy-D-gluconate transport via proton symport, reversible, periplasmatic, no gene assigned.
- 2-Demethylmenaquinone 8 [extracellular] ⇌ 2-Demethylmenaquinone 8 [periplasm]. 2-Demethylmenaquinone 8 diffusion extracellular to periplasm, no gene assigned.
- 2-Demethylmenaquinone 8 [periplasm] + ATP [cytoplasm] + Water [cytoplasm] → 2-Demethylmenaquinone 8 [cytoplasm] + ADP [cytoplasm] + proton [cytoplasm] + hydrogenphosphate [cytoplasm]. 2-Demethylmenaquinone 8 uptake via ABC transporter, periplasmatic, no gene assigned.
- L-dopa [extracellular] ⇌ L-dopa [periplasm]. L-dopa diffusion extracellular to periplasm, no gene assigned.
- L-dopa [periplasm] + Dopamine [cytoplasm] ⇌ L-dopa [cytoplasm] + Dopamine [periplasm]. L-Dopa/Dopamine antiport, periplasmatic, no gene assigned.
- Dopamine [extracellular] ⇌ Dopamine [periplasm]. Dopamine diffusion extracellular to periplasm, no gene assigned.
- 4-Aminobutanoate [extracellular] ⇌ 4-Aminobutanoate [periplasm]. 4-Aminobutanoate diffusion extracellular to periplasm, no gene assigned.
- 4-Aminobutanoate [cytoplasm] + L-glutamate [periplasm] ⇌ 4-Aminobutanoate [periplasm] + L-glutamate [cytoplasm]. 4-aminobutyrate/glutamate antiport, periplasmatic, no gene assigned.
- 5-Aminosalicylic Acid (Mesalamine) [extracellular] ⇌ 5-Aminosalicylic Acid (Mesalamine) [periplasm]. 5-aminosalicylic acid (Mesalamine) diffusion extracellular to periplasm, no gene assigned.
- 5-Aminosalicylic Acid (Mesalamine) [periplasm] ⇌ 5-Aminosalicylic Acid (Mesalamine) [cytoplasm]. 5-aminosalicylic acid permease, periplasmatic, no gene assigned.
- 5-Fluorouracil [extracellular] ⇌ 5-Fluorouracil [periplasm]. 5-Fluorouracil diffusion extracellular to periplasm, no gene assigned.
- 5-Fluorouracil [periplasm] ⇌ 5-Fluorouracil [cytoplasm]. 5-Fluorouracil transport via Faciliated Diffusion, periplasmatic, no gene assigned.
- 7-Aminoclonazepam [extracellular] ⇌ 7-Aminoclonazepam [periplasm]. 7-Aminoclonazepam diffusion extracellular to periplasm, no gene assigned.
- 7-Aminoclonazepam [periplasm] ⇌ 7-Aminoclonazepam [cytoplasm]. 7-Aminoclonazepam transport, reversible, hypothetical reaction, periplasmatic, no gene assigned.
- N-Acetyl-5-Aminosalicylic Acid [cytoplasm] ⇌ N-Acetyl-5-Aminosalicylic Acid [periplasm]. N-Acetyl-5-Aminosalicylic Acid permease, periplasmatic, no gene assigned.
- N-Acetyl-5-Aminosalicylic Acid [extracellular] ⇌ N-Acetyl-5-Aminosalicylic Acid [periplasm]. N-Acetyl-5-Aminosalicylic Acid diffusion extracellular to periplasm, no gene assigned.
- Acetaldehyde [extracellular] ⇌ Acetaldehyde [periplasm]. acetaldehyde diffusion extracellular to periplasm, no gene assigned.
- Acetaldehyde [periplasm] ⇌ Acetaldehyde [cytoplasm]. Acetaldehyde Reversible Transport, periplasmatic, no gene assigned.
- N-acetyl-D-glucosamine [extracellular] ⇌ N-acetyl-D-glucosamine [periplasm]. N-acetyl-D-glucosamine diffusion extracellular to periplasm, no gene assigned.
- N-acetyl-D-glucosamine [periplasm] + proton [periplasm] → N-acetyl-D-glucosamine [cytoplasm] + proton [cytoplasm]. N-acetylglucosamine transport via proton symport irreversible, periplasmatic, no gene assigned.
- N-acetyl-D-glucosamine [periplasm] + Phosphoenolpyruvate [cytoplasm] → N-acetyl-D-glucosamine 6-phosphate(2-) [cytoplasm] + Pyruvate [cytoplasm]. N-Acetyl-D-glucosamine transport via PEP:Pyr PTS, periplasmatic, no gene assigned.
- N-Acetylisoniazid [cytoplasm] ⇌ N-Acetylisoniazid [periplasm]. N-Acetylisoniazid permease, periplasmatic, no gene assigned.
- N-Acetylisoniazid [extracellular] ⇌ N-Acetylisoniazid [periplasm]. N-Acetylisoniazid diffusion extracellular to periplasm, no gene assigned.
- Acetate [extracellular] ⇌ Acetate [periplasm]. acetate diffusion extracellular to periplasm, no gene assigned.
- Acetate [periplasm] ⇌ Acetate [cytoplasm]. acetate transporter, periplasmatic, no gene assigned.
- Adenosine [extracellular] ⇌ Adenosine [periplasm]. Adenosine diffusion extracellular to periplasm, no gene assigned.
- Adenosine [periplasm] + proton [periplasm] ⇌ Adenosine [cytoplasm] + proton [cytoplasm]. Adenosine Transport Cnt3, periplasmatic, no gene assigned.
- Adenosylcobalamin [extracellular] ⇌ Adenosylcobalamin [periplasm]. Adenosylcobalamin diffusion extracellular to periplasm, no gene assigned.
- Adenosylcobalamin [periplasm] + ATP [cytoplasm] + Water [cytoplasm] → Adenosylcobalamin [cytoplasm] + ADP [cytoplasm] + proton [cytoplasm] + hydrogenphosphate [cytoplasm]. Adenosylcobalamin transport via ABC system, periplasmatic, no gene assigned.
- 2-Oxoglutarate [extracellular] ⇌ 2-Oxoglutarate [periplasm]. 2-Oxoglutarate diffusion extracellular to periplasm, no gene assigned.
- 2-Oxoglutarate [periplasm] + proton [periplasm] ⇌ 2-Oxoglutarate [cytoplasm] + proton [cytoplasm]. 2-oxoglutarate reversible transport via symport, periplasmatic, no gene assigned.
- L-alanyl-L-aspartate [extracellular] ⇌ L-alanyl-L-aspartate [periplasm]. L-alanyl-L-aspartate diffusion extracellular to periplasm, no gene assigned.
- L-alanyl-L-aspartate [periplasm] + ATP [cytoplasm] + Water [cytoplasm] → ADP [cytoplasm] + L-alanyl-L-aspartate [cytoplasm] + proton [cytoplasm] + hydrogenphosphate [cytoplasm]. L-alanyl-L-aspartate transport via ABC system, periplasmatic, no gene assigned.
- L-alanyl-L-glutamine [extracellular] ⇌ L-alanyl-L-glutamine [periplasm]. L-alanyl-L-glutamine diffusion extracellular to periplasm, no gene assigned.
- L-alanyl-L-glutamine [periplasm] + ATP [cytoplasm] + Water [cytoplasm] → ADP [cytoplasm] + L-alanyl-L-glutamine [cytoplasm] + proton [cytoplasm] + hydrogenphosphate [cytoplasm]. L-alanyl-L-glutamine transport via ABC system, periplasmatic, no gene assigned.
- L-alanyl-L-glutamate [extracellular] ⇌ L-alanyl-L-glutamate [periplasm]. L-alanyl-L-glutamate diffusion extracellular to periplasm, no gene assigned.
- L-alanyl-L-glutamate [periplasm] + ATP [cytoplasm] + Water [cytoplasm] → ADP [cytoplasm] + L-alanyl-L-glutamate [cytoplasm] + proton [cytoplasm] + hydrogenphosphate [cytoplasm]. L-alanyl-L-glutamate transport via ABC system, periplasmatic, no gene assigned.
- L-alanylglycine [extracellular] ⇌ L-alanylglycine [periplasm]. L-alanylglycine diffusion extracellular to periplasm, no gene assigned.
- L-alanylglycine [periplasm] + ATP [cytoplasm] + Water [cytoplasm] → ADP [cytoplasm] + L-alanylglycine [cytoplasm] + proton [cytoplasm] + hydrogenphosphate [cytoplasm]. L-alanylglycine transport via ABC system, periplasmatic, no gene assigned.
- L-alanyl-L-histidine [extracellular] ⇌ L-alanyl-L-histidine [periplasm]. L-alanyl-L-histidine diffusion extracellular to periplasm, no gene assigned.
- L-alanyl-L-histidine [periplasm] + ATP [cytoplasm] + Water [cytoplasm] → ADP [cytoplasm] + L-alanyl-L-histidine [cytoplasm] + proton [cytoplasm] + hydrogenphosphate [cytoplasm]. L-alanyl-L-histidine transport via ABC system, periplasmatic, no gene assigned.
- L-alanyl-L-leucine [extracellular] ⇌ L-alanyl-L-leucine [periplasm]. L-alanyl-L-leucine diffusion extracellular to periplasm, no gene assigned.
- L-alanyl-L-leucine [periplasm] + ATP [cytoplasm] + Water [cytoplasm] → ADP [cytoplasm] + L-alanyl-L-leucine [cytoplasm] + proton [cytoplasm] + hydrogenphosphate [cytoplasm]. L-alanyl-L-leucine transport via ABC system, periplasmatic, no gene assigned.
- L-alanyl-L-threonine [extracellular] ⇌ L-alanyl-L-threonine [periplasm]. L-alanyl-L-threonine diffusion extracellular to periplasm, no gene assigned.
- L-alanyl-L-threonine [periplasm] + ATP [cytoplasm] + Water [cytoplasm] → ADP [cytoplasm] + L-alanyl-L-threonine [cytoplasm] + proton [cytoplasm] + hydrogenphosphate [cytoplasm]. L-alanyl-L-threonine transport via ABC system, periplasmatic, no gene assigned.
- D-alanine [extracellular] ⇌ D-alanine [periplasm]. D-alanine diffusion extracellular to periplasm, no gene assigned.
- D-alanine [periplasm] + proton [periplasm] ⇌ D-alanine [cytoplasm] + proton [cytoplasm]. D-Alanine Transport via Proton Symport, periplasmatic, no gene assigned.
- L-alanine [extracellular] ⇌ L-alanine [periplasm]. L-alanine diffusion extracellular to periplasm, no gene assigned.
- L-alanine [periplasm] ⇌ L-alanine [cytoplasm]. Transport of Alanine via Pat4, periplasmatic, no gene assigned.
- L-alanine [periplasm] + proton [periplasm] → L-alanine [cytoplasm] + proton [cytoplasm]. L-alanine transport in via proton symport, periplasmatic, no gene assigned.
- Allantoin [extracellular] ⇌ Allantoin [periplasm]. Allantoin diffusion extracellular to periplasm, no gene assigned.
- Allantoin [periplasm] + proton [periplasm] ⇌ Allantoin [cytoplasm] + proton [cytoplasm]. Allatoin transport in via proton symport, periplasmatic, no gene assigned.
- 7-Amino Nitrozepam [extracellular] ⇌ 7-Amino Nitrozepam [periplasm]. 7-Amino Nitrozepam diffusion extracellular to periplasm, no gene assigned.
- 7-Amino Nitrozepam [periplasm] ⇌ 7-Amino Nitrozepam [cytoplasm]. 7-Amino Nitrozepam transport, reversible, hypothetical reaction, periplasmatic, no gene assigned.
- L-arabinose [extracellular] ⇌ L-arabinose [periplasm]. L-arabinose diffusion extracellular to periplasm, no gene assigned.
- L-arabinose [periplasm] + ATP [cytoplasm] + Water [cytoplasm] → ADP [cytoplasm] + L-arabinose [cytoplasm] + proton [cytoplasm] + hydrogenphosphate [cytoplasm]. L-arabinose transport via ABC system, periplasmatic (EC 3.6.3.17), no gene assigned.
- Arbutin [extracellular] ⇌ Arbutin [periplasm]. Arbutin diffusion extracellular to periplasm, no gene assigned.
- Arbutin [periplasm] + Phosphoenolpyruvate [cytoplasm] → Arbutin 6-phosphate [cytoplasm] + Pyruvate [cytoplasm]. arbutin transport via PEP:Pyr PTS, periplasmatic, no gene assigned.
- L-arginine [extracellular] ⇌ L-arginine [periplasm]. L-arginine diffusion extracellular to periplasm, no gene assigned.
- L-arginine [periplasm] + Ornithine [cytoplasm] ⇌ L-arginine [cytoplasm] + Ornithine [periplasm]. Y+Lat2 Utilized Transport, periplasmatic, no gene assigned.
- ATP [cytoplasm] + Water [cytoplasm] + Ornithine [periplasm] → ADP [cytoplasm] + proton [cytoplasm] + Ornithine [cytoplasm] + hydrogenphosphate [cytoplasm]. ornithine transport via ABC system, periplasmatic (EC 3.6.3.21), no gene assigned.
- Ornithine [extracellular] ⇌ Ornithine [periplasm]. Ornithine diffusion extracellular to periplasm, no gene assigned.
- L-asparagine [extracellular] ⇌ L-asparagine [periplasm]. L-asparagine diffusion extracellular to periplasm, no gene assigned.
- L-asparagine [periplasm] + proton [periplasm] ⇌ L-asparagine [cytoplasm] + proton [cytoplasm]. L-asparagine reversible transport via proton symport, periplasmatic, no gene assigned.
- arsenite [extracellular] ⇌ arsenite [periplasm]. arsenite diffusion extracellular to periplasm, no gene assigned.
- arsenite [periplasm] ⇌ arsenite [cytoplasm]. arsenite transport via diffusion, periplasmatic, no gene assigned.
- arsenate [extracellular] ⇌ arsenate [periplasm]. arsenate diffusion extracellular to periplasm, no gene assigned.
- arsenate [periplasm] ⇌ arsenate [cytoplasm]. Arsenate transport via permease, periplasmatic, no gene assigned.
- L-aspartate [extracellular] ⇌ L-aspartate [periplasm]. L-aspartate diffusion extracellular to periplasm, no gene assigned.
- L-aspartate [periplasm] + ATP [cytoplasm] + Water [cytoplasm] → ADP [cytoplasm] + L-aspartate [cytoplasm] + proton [cytoplasm] + hydrogenphosphate [cytoplasm]. L-aspartate transport via ABC system, periplasmatic (EC 3.6.3.21), no gene assigned.
- L-aspartate [periplasm] + 2 proton [periplasm] → L-aspartate [cytoplasm] + 2 proton [cytoplasm]. Aspartate transport via proton symport (2 H) irreversible, periplasmatic, no gene assigned.
- L-aspartate [periplasm] + 3 proton [periplasm] → L-aspartate [cytoplasm] + 3 proton [cytoplasm]. L-asparate transport via proton symport (3 H), periplasmatic, no gene assigned.
- L-aspartate [periplasm] + proton [periplasm] → L-aspartate [cytoplasm] + proton [cytoplasm]. L-aspartate transport in via proton symport, periplasmatic, no gene assigned.
- Biotin [extracellular] ⇌ Biotin [periplasm]. Biotin diffusion extracellular to periplasm, no gene assigned.
- Biotin [periplasm] ⇌ Biotin [cytoplasm]. Biotin uptake via permease (reversible), periplasmatic, no gene assigned.
- butanesulfonate [extracellular] ⇌ butanesulfonate [periplasm]. butanesulfonate diffusion extracellular to periplasm, no gene assigned.
- ATP [cytoplasm] + butanesulfonate [periplasm] + Water [cytoplasm] → ADP [cytoplasm] + butanesulfonate [cytoplasm] + proton [cytoplasm] + hydrogenphosphate [cytoplasm]. butanesulfonate transport via ABC system, periplasmatic, no gene assigned.
- Benzamide [periplasm] + proton [periplasm] ⇌ Benzamide [cytoplasm] + proton [cytoplasm]. Benzamide transport via proton symport, periplasm, no gene assigned.
- benzoate [cytoplasm] → benzoate [periplasm]. beta-glucuronidase reaction product export Benzoate, periplasmatic, no gene assigned.
- benzoate [extracellular] ⇌ benzoate [periplasm]. benzoate diffusion extracellular to periplasm, no gene assigned.
- calcium(2+) [extracellular] ⇌ calcium(2+) [periplasm]. calcium(2+) diffusion extracellular to periplasm (EC 3.6.3.8), no gene assigned.
- calcium(2+) [periplasm] + proton [cytoplasm] → calcium(2+) [cytoplasm] + proton [periplasm]. Calcium transport via proton antiport, irreversible, periplasmatic, no gene assigned.
- Cob(I)alamin [extracellular] ⇌ Cob(I)alamin [periplasm]. Cob(I)alamin diffusion extracellular to periplasm, no gene assigned.
- ATP [cytoplasm] + Cob(I)alamin [periplasm] + Water [cytoplasm] → ADP [cytoplasm] + Cob(I)alamin [cytoplasm] + proton [cytoplasm] + hydrogenphosphate [cytoplasm]. Cob(1)alamin transport via ABC system, periplasmatic (EC 3.6.3.33), no gene assigned.
- Cob(II)alamin [extracellular] ⇌ Cob(II)alamin [periplasm]. Cob(II)alamin diffusion extracellular to periplasm, no gene assigned.
- ATP [cytoplasm] + Cob(II)alamin [periplasm] + Water [cytoplasm] → ADP [cytoplasm] + Cob(II)alamin [cytoplasm] + proton [cytoplasm] + hydrogenphosphate [cytoplasm]. Cob(II)alamin transport via ABC system, periplasmatic, no gene assigned.
- ATP [cytoplasm] + Cadmium [cytoplasm] + Water [cytoplasm] → ADP [cytoplasm] + Cadmium [periplasm] + proton [cytoplasm] + hydrogenphosphate [cytoplasm]. cadmium transport out via ABC system, periplasmatic, no gene assigned.
- Cadmium [extracellular] ⇌ Cadmium [periplasm]. Cadmium diffusion extracellular to periplasm, no gene assigned.
- cellobiose [extracellular] ⇌ cellobiose [periplasm]. cellobiose diffusion extracellular to periplasm, no gene assigned.
- cellobiose [periplasm] + Phosphoenolpyruvate [cytoplasm] → 6-Phospho-beta-D-glucosyl-(1,4)-D-glucose [cytoplasm] + Pyruvate [cytoplasm]. cellobiose transport via PEPPyr PTS, periplasmatic, no gene assigned.
- L-cysteinylglycine [extracellular] ⇌ L-cysteinylglycine [periplasm]. L-cysteinylglycine diffusion extracellular to periplasm, no gene assigned.
- ATP [cytoplasm] + L-cysteinylglycine [periplasm] + Water [cytoplasm] → ADP [cytoplasm] + L-cysteinylglycine [cytoplasm] + proton [cytoplasm] + hydrogenphosphate [cytoplasm]. L-cysteinylglycine transport via ABC system, periplasmatic, no gene assigned.
- Chloramphenicol [extracellular] ⇌ Chloramphenicol [periplasm]. Chloramphenicol diffusion extracellular to periplasm, no gene assigned.
- Chloramphenicol [periplasm] ⇌ Chloramphenicol [cytoplasm]. Chloramphenicol transport, reversible, hypothetical reaction, periplasmatic, no gene assigned.
- Choline [extracellular] ⇌ Choline [periplasm]. Choline diffusion extracellular to periplasm, no gene assigned.
- Choline [periplasm] + proton [periplasm] ⇌ Choline [cytoplasm] + proton [cytoplasm]. choline transport via proton symport, reversible, periplasmatic, no gene assigned.
- Citrate [extracellular] ⇌ Citrate [periplasm]. Citrate diffusion extracellular to periplasm, no gene assigned.
- Citrate [periplasm] + proton [periplasm] → Citrate [cytoplasm] + proton [cytoplasm]. citrate transport in via proton symport, periplasmatic, no gene assigned.
- Citrate [periplasm] + Succinate [cytoplasm] ⇌ Citrate [cytoplasm] + Succinate [periplasm]. Citrate transport via succinate antiport, periplasmatic, no gene assigned.
- 2 proton [periplasm] + Succinate [periplasm] → 2 proton [cytoplasm] + Succinate [cytoplasm]. succinate transport via proton symport (2 H), periplasmatic, no gene assigned.
- Succinate [cytoplasm] ⇌ Succinate [periplasm]. Succinate transport via diffusion, periplasmatic, no gene assigned.
- 3 proton [periplasm] + Succinate [periplasm] → 3 proton [cytoplasm] + Succinate [cytoplasm]. Succintate transport via proton symport (3 H), periplasmatic, no gene assigned.
- Succinate [extracellular] ⇌ Succinate [periplasm]. Succinate diffusion extracellular to periplasm, no gene assigned.
- ATP [cytoplasm] + 2 Citrate [periplasm] + Fe3+ [periplasm] + Water [cytoplasm] → ADP [cytoplasm] + 2 Citrate [cytoplasm] + Fe3+ [cytoplasm] + proton [cytoplasm] + hydrogenphosphate [cytoplasm]. iron (III) dicitrate transport via ABC system, periplasmatic, no gene assigned.
- Chloride [extracellular] ⇌ Chloride [periplasm]. Chloride diffusion extracellular to periplasm, no gene assigned.
- Chloride [periplasm] ⇌ Chloride [cytoplasm]. Major Facilitator(MFS) TCDB:2.A.1.14.6, periplasmatic, no gene assigned.
- Carbon dioxide [extracellular] ⇌ Carbon dioxide [periplasm]. carbon dioxide diffusion extracellular to periplasm, no gene assigned.
- Carbon dioxide [periplasm] ⇌ Carbon dioxide [cytoplasm]. CO2 Transporter via Diffusion, periplasmatic, no gene assigned.
- Co2+ [extracellular] ⇌ Co2+ [periplasm]. Co2+ diffusion extracellular to periplasm, no gene assigned.
- Co2+ [cytoplasm] ⇌ Co2+ [periplasm]. cobalt transport in/out via permease (no H+), periplasmatic, no gene assigned.
- cytosine [extracellular] ⇌ cytosine [periplasm]. cytosine diffusion extracellular to periplasm, no gene assigned.
- cytosine [periplasm] + proton [periplasm] → cytosine [cytoplasm] + proton [cytoplasm]. cytosine transport in via proton symport, periplasmatic, no gene assigned.
- Cu2+ [extracellular] ⇌ Cu2+ [periplasm]. Cu2+ diffusion extracellular to periplasm, no gene assigned.
- ATP [cytoplasm] + Cu2+ [periplasm] + Water [cytoplasm] → ADP [cytoplasm] + Cu2+ [cytoplasm] + proton [cytoplasm] + hydrogenphosphate [cytoplasm]. Copper transport via ABC system, periplasmatic, no gene assigned.
- ATP [cytoplasm] + Cu2+ [cytoplasm] + Water [cytoplasm] → ADP [cytoplasm] + Cu2+ [periplasm] + proton [cytoplasm] + hydrogenphosphate [cytoplasm]. Copper export via ATPase, periplasmatic, no gene assigned.
- Cyanate [extracellular] ⇌ Cyanate [periplasm]. Cyanate diffusion extracellular to periplasm, no gene assigned.
- Cyanate [periplasm] + proton [periplasm] → Cyanate [cytoplasm] + proton [cytoplasm]. Cyanate transport via proton symport, periplasmatic, no gene assigned.
- Cytidine [extracellular] ⇌ Cytidine [periplasm]. Cytidine diffusion extracellular to periplasm, no gene assigned.
- Cytidine [periplasm] + proton [periplasm] ⇌ Cytidine [cytoplasm] + proton [cytoplasm]. Cytidine Transport in via Proton Symport, Reversible, periplasmatic, no gene assigned.
- Clonazepam [extracellular] ⇌ Clonazepam [periplasm]. Clonazepam diffusion extracellular to periplasm, no gene assigned.
- Clonazepam [periplasm] ⇌ Clonazepam [cytoplasm]. Clonazepam transport, reversible, hypothetical reaction, periplasmatic, no gene assigned.
- Diacetyl [cytoplasm] + proton [periplasm] → Diacetyl [periplasm] + proton [cytoplasm]. diacetyl transport out via proton antiport, periplasmatic, no gene assigned.
- Diacetyl [extracellular] ⇌ Diacetyl [periplasm]. Diacetyl diffusion extracellular to periplasm, no gene assigned.
- 2-deoxyadenosine [extracellular] ⇌ 2-deoxyadenosine [periplasm]. 2-deoxyadenosine diffusion extracellular to periplasm, no gene assigned.
- 2-deoxyadenosine [periplasm] + proton [periplasm] ⇌ 2-deoxyadenosine [cytoplasm] + proton [cytoplasm]. deoxyadenosine transport in via proton symport reversible, periplasmatic, no gene assigned.
- Deoxycytidine [extracellular] ⇌ Deoxycytidine [periplasm]. Deoxycytidine diffusion extracellular to periplasm, no gene assigned.
- Deoxycytidine [periplasm] + proton [periplasm] ⇌ Deoxycytidine [cytoplasm] + proton [cytoplasm]. deoxycytidine transport in via proton symport reversible, periplasmatic, no gene assigned.
- laurate [extracellular] ⇌ laurate [periplasm]. laurate diffusion extracellular to periplasm, no gene assigned.
- laurate [periplasm] ⇌ laurate [cytoplasm]. Fatty acid (dodecanoate) transport via facilitated irreversible diffusion, periplasmatic, no gene assigned.
- Gemcitabine [extracellular] ⇌ Gemcitabine [periplasm]. Gemcitabine diffusion extracellular to periplasm, no gene assigned.
- Gemcitabine + Water + proton → 2,2-Difluorodeoxyuridine + Ammonium in the periplasm. Cytidine Deaminase (Gemcitabine), periplasmatic, no gene assigned.
- 2,2-Difluorodeoxyuridine [extracellular] ⇌ 2,2-Difluorodeoxyuridine [periplasm]. 2,2-Difluorodeoxyuridine diffusion extracellular to periplasm, no gene assigned.
- Deoxyguanosine [extracellular] ⇌ Deoxyguanosine [periplasm]. Deoxyguanosine diffusion extracellular to periplasm, no gene assigned.
- Deoxyguanosine [periplasm] + proton [periplasm] → Deoxyguanosine [cytoplasm] + proton [cytoplasm]. deoxyguanosine transport in via proton symport, periplasmatic, no gene assigned.
- Deoxyinosine [extracellular] ⇌ Deoxyinosine [periplasm]. Deoxyinosine diffusion extracellular to periplasm, no gene assigned.
- Deoxyinosine [periplasm] + proton [periplasm] → Deoxyinosine [cytoplasm] + proton [cytoplasm]. deoxyinosine transport in via proton symport, periplasmatic, no gene assigned.
- Dimethyl sulfoxide [extracellular] ⇌ Dimethyl sulfoxide [periplasm]. Dimethyl sulfoxide diffusion extracellular to periplasm, no gene assigned.
- Dimethyl sulfide [extracellular] ⇌ Dimethyl sulfide [periplasm]. Dimethyl sulfide diffusion extracellular to periplasm, no gene assigned.
- 2-deoxy-D-ribose [extracellular] ⇌ 2-deoxy-D-ribose [periplasm]. 2-deoxy-D-ribose diffusion extracellular to periplasm, no gene assigned.
- ATP [cytoplasm] + 2-deoxy-D-ribose [periplasm] + Water [cytoplasm] → ADP [cytoplasm] + 2-deoxy-D-ribose [cytoplasm] + proton [cytoplasm] + hydrogenphosphate [cytoplasm]. Deoxyribose transport via ABC system, periplasmatic, no gene assigned.
- Deoxyuridine [extracellular] ⇌ Deoxyuridine [periplasm]. Deoxyuridine diffusion extracellular to periplasm, no gene assigned.
- Deoxyuridine [periplasm] + proton [periplasm] → Deoxyuridine [cytoplasm] + proton [cytoplasm]. deoxyuridine transport in via proton symport, periplasmatic, no gene assigned.
- Ethanolamine [extracellular] ⇌ Ethanolamine [periplasm]. etha[c] diffusion extracellular to periplasm, no gene assigned.
- Ethanolamine [periplasm] + proton [periplasm] → Ethanolamine [cytoplasm] + proton [cytoplasm]. Ethanolamine transport in via proton symport, periplasmatic, no gene assigned.
- ethanesulfonate [extracellular] ⇌ ethanesulfonate [periplasm]. ethanesulfonate diffusion extracellular to periplasm, no gene assigned.
- ATP [cytoplasm] + ethanesulfonate [periplasm] + Water [cytoplasm] → ADP [cytoplasm] + ethanesulfonate [cytoplasm] + proton [cytoplasm] + hydrogenphosphate [cytoplasm]. ethanesulfonate transport via ABC system, periplasmatic, no gene assigned.
- Ethanol [extracellular] ⇌ Ethanol [periplasm]. ethanol diffusion extracellular to periplasm, no gene assigned.
- Ethanol [periplasm] + proton [periplasm] ⇌ Ethanol [cytoplasm] + proton [cytoplasm]. ethanol reversible transport via proton symport, periplasmatic, no gene assigned.
- 5-Fluorocytosine [extracellular] ⇌ 5-Fluorocytosine [periplasm]. 5-Fluorocytosine diffusion extracellular to periplasm, no gene assigned.
- 5-Fluorocytosine [periplasm] ⇌ 5-Fluorocytosine [cytoplasm]. 5-fluorocytosine transport via Faciliated Diffusion, periplasmatic, no gene assigned.
- Fe2+ [extracellular] ⇌ Fe2+ [periplasm]. Fe2+ diffusion extracellular to periplasm, no gene assigned.
- ATP [cytoplasm] + Fe2+ [periplasm] + Water [cytoplasm] → ADP [cytoplasm] + Fe2+ [cytoplasm] + proton [cytoplasm] + hydrogenphosphate [cytoplasm]. iron (II) transport via ABC system, periplasmatic, no gene assigned.
- Fe3+ [extracellular] ⇌ Fe3+ [periplasm]. Fe3+ diffusion extracellular to periplasm, no gene assigned.
- ATP [cytoplasm] + Fe3+ [periplasm] + Water [cytoplasm] → ADP [cytoplasm] + Fe3+ [cytoplasm] + proton [cytoplasm] + hydrogenphosphate [cytoplasm]. iron (III) transport via ABC system, periplasmatic (EC 3.6.3.30), no gene assigned.
- Fe3+ [periplasm] → Fe3+ [cytoplasm]. iron III transport, periplasmatic, no gene assigned.
- Ferrichrome [extracellular] ⇌ Ferrichrome [periplasm]. Ferrichrome diffusion extracellular to periplasm, no gene assigned.
- ATP [cytoplasm] + Ferrichrome [periplasm] + Water [cytoplasm] → ADP [cytoplasm] + Ferrichrome [cytoplasm] + proton [cytoplasm] + hydrogenphosphate [cytoplasm]. Ferrichrome transport via ABC module, periplasmatic (EC 3.6.3.34), no gene assigned.
- Formate [extracellular] ⇌ Formate [periplasm]. Formate diffusion extracellular to periplasm, no gene assigned.
- Formate [periplasm] + proton [periplasm] ⇌ Formate [cytoplasm] + proton [cytoplasm]. formate transport in via proton symport, periplasmatic, no gene assigned.
- D-Fructose [extracellular] ⇌ D-Fructose [periplasm]. D-Fructose diffusion extracellular to periplasm, no gene assigned.
- D-Fructose [periplasm] + Phosphoenolpyruvate [cytoplasm] → D-Fructose 1-phosphate [cytoplasm] + Pyruvate [cytoplasm]. D-fructose transport via PEP:Pyr PTS, periplasmatic, no gene assigned.
- Fumarate [extracellular] ⇌ Fumarate [periplasm]. Fumarate diffusion extracellular to periplasm, no gene assigned.
- Fumarate [periplasm] + 2 proton [periplasm] → Fumarate [cytoplasm] + 2 proton [cytoplasm]. Fumarate transport via proton symport (2 H), periplasmatic, no gene assigned.
- Fumarate [periplasm] + proton [periplasm] ⇌ Fumarate [cytoplasm] + proton [cytoplasm]. fumarate reversible transport via symport, periplasmatic, no gene assigned.
- D-Galactarate [extracellular] ⇌ D-Galactarate [periplasm]. D-Galactarate diffusion extracellular to periplasm, no gene assigned.
- D-Galactarate [periplasm] + proton [periplasm] ⇌ D-Galactarate [cytoplasm] + proton [cytoplasm]. galactarate transport in via proton symport, periplasmatic, no gene assigned.
- galactitol [extracellular] ⇌ galactitol [periplasm]. galactitol diffusion extracellular to periplasm, no gene assigned.
- galactitol [periplasm] + Phosphoenolpyruvate [cytoplasm] → Galactitol 1-phosphate [cytoplasm] + Pyruvate [cytoplasm]. Galactitol transport via PEP:Pyr PTS, periplasmatic, no gene assigned.
- D-Galacturonate [cytoplasm] + proton [cytoplasm] ⇌ D-Galacturonate [periplasm] + proton [periplasm]. galacturonate transport in via proton symport, periplasmatic, no gene assigned.
- D-Galacturonate [extracellular] ⇌ D-Galacturonate [periplasm]. D-Galacturonate diffusion extracellular to periplasm, no gene assigned.
- D-Galactose [extracellular] ⇌ D-Galactose [periplasm]. D-Galactose diffusion extracellular to periplasm, no gene assigned.
- ATP [cytoplasm] + D-Galactose [periplasm] + Water [cytoplasm] → ADP [cytoplasm] + D-Galactose [cytoplasm] + proton [cytoplasm] + hydrogenphosphate [cytoplasm]. D-galactose transport via ABC system, periplasmatic (EC 3.6.3.17), no gene assigned.
- D-Galactose [periplasm] ⇌ D-Galactose [cytoplasm]. Galactose Transport (Uniport), periplasmatic, no gene assigned.
- D-Galactose [periplasm] + 2 proton [periplasm] → D-Galactose [cytoplasm] + 2 proton [cytoplasm]. D-Galactose Transport via Proton Symport, periplasmatic, no gene assigned.
- D-Glucosamine [extracellular] ⇌ D-Glucosamine [periplasm]. D-Glucosamine diffusion extracellular to periplasm, no gene assigned.
- D-Glucosamine [periplasm] + Phosphoenolpyruvate [cytoplasm] → D-Glucosamine 6-phosphate [cytoplasm] + Pyruvate [cytoplasm]. D-glucosamine transport via PEP:Pyr PTS, periplasmatic, no gene assigned.
- D-Glucosamine [periplasm] + proton [periplasm] ⇌ D-Glucosamine [cytoplasm] + proton [cytoplasm]. glucosamine transport (proton symport), periplasmatic, no gene assigned.
- glycolaldehyde [extracellular] ⇌ glycolaldehyde [periplasm]. glycolaldehyde diffusion extracellular to periplasm, no gene assigned.
- glycolaldehyde [periplasm] ⇌ glycolaldehyde [cytoplasm]. Glycoaldehydye reversible transport, periplasmatic, no gene assigned.
- D-gluconate [extracellular] ⇌ D-gluconate [periplasm]. D-gluconate diffusion extracellular to periplasm, no gene assigned.
- D-gluconate [periplasm] + proton [periplasm] ⇌ D-gluconate [cytoplasm] + proton [cytoplasm]. D-gluconate transport via proton symport, reversible, periplasmatic, no gene assigned.
- D-glucarate(2-) [extracellular] ⇌ D-glucarate(2-) [periplasm]. D-glucarate(2-) diffusion extracellular to periplasm, no gene assigned.
- D-glucarate(2-) [periplasm] + proton [periplasm] ⇌ D-glucarate(2-) [cytoplasm] + proton [cytoplasm]. glucarate transport in via proton symport, periplasmatic, no gene assigned.
- D-glucuronate [extracellular] ⇌ D-glucuronate [periplasm]. D-glucuronate diffusion extracellular to periplasm, no gene assigned.
- D-glucuronate [periplasm] + proton [periplasm] ⇌ D-glucuronate [cytoplasm] + proton [cytoplasm]. glucuronate transport in via proton symport, periplasmatic, no gene assigned.
- D-glucose [extracellular] ⇌ D-glucose [periplasm]. D-glucose diffusion extracellular to periplasm, no gene assigned.
- ATP [cytoplasm] + D-glucose [periplasm] + Water [cytoplasm] → ADP [cytoplasm] + D-glucose [cytoplasm] + proton [cytoplasm] + hydrogenphosphate [cytoplasm]. D-glucose transport via ABC system, periplasmatic (EC 3.6.3.17), no gene assigned.
- D-glucose [periplasm] + Phosphoenolpyruvate [cytoplasm] → D-Glucose 6-phosphate [cytoplasm] + Pyruvate [cytoplasm]. D-glucose transport via PEP:Pyr PTS, periplasmatic, no gene assigned.
- L-glutamine [extracellular] ⇌ L-glutamine [periplasm]. L-glutamine diffusion extracellular to periplasm, no gene assigned.
- L-glutamate [extracellular] ⇌ L-glutamate [periplasm]. L-glutamate diffusion extracellular to periplasm, no gene assigned.
- ATP [cytoplasm] + L-glutamate [periplasm] + Water [cytoplasm] → ADP [cytoplasm] + L-glutamate [cytoplasm] + proton [cytoplasm] + hydrogenphosphate [cytoplasm]. L-glutamate transport via ABC system, periplasmatic (EC 3.6.3.21), no gene assigned.
- L-glutamate [periplasm] + proton [periplasm] → L-glutamate [cytoplasm] + proton [cytoplasm]. L-glutamate transport in via proton symport, periplasmatic, no gene assigned.
- Glycyl-L-asparagine [extracellular] ⇌ Glycyl-L-asparagine [periplasm]. Glycyl-L-asparagine diffusion extracellular to periplasm, no gene assigned.
- ATP [cytoplasm] + Glycyl-L-asparagine [periplasm] + Water [cytoplasm] → ADP [cytoplasm] + Glycyl-L-asparagine [cytoplasm] + proton [cytoplasm] + hydrogenphosphate [cytoplasm]. Glycyl-L-asparagine transport via ABC system, periplasmatic, no gene assigned.
- Glycyl-L-aspartate [extracellular] ⇌ Glycyl-L-aspartate [periplasm]. Glycyl-L-aspartate diffusion extracellular to periplasm, no gene assigned.
- ATP [cytoplasm] + Glycyl-L-aspartate [periplasm] + Water [cytoplasm] → ADP [cytoplasm] + Glycyl-L-aspartate [cytoplasm] + proton [cytoplasm] + hydrogenphosphate [cytoplasm]. Glycyl-L-aspartate transport via ABC system, periplasmatic, no gene assigned.
- glycine betaine [extracellular] ⇌ glycine betaine [periplasm]. glycine betaine diffusion extracellular to periplasm, no gene assigned.
- ATP [cytoplasm] + glycine betaine [periplasm] + Water [cytoplasm] → ADP [cytoplasm] + glycine betaine [cytoplasm] + proton [cytoplasm] + hydrogenphosphate [cytoplasm]. Glycine betaine transport via ABC system, periplasmatic, no gene assigned.
- Glycerol 3-phosphate [extracellular] ⇌ Glycerol 3-phosphate [periplasm]. Glycerol 3-phosphate diffusion extracellular to periplasm, no gene assigned.
- ATP [cytoplasm] + Glycerol 3-phosphate [periplasm] + Water [cytoplasm] → ADP [cytoplasm] + Glycerol 3-phosphate [cytoplasm] + proton [cytoplasm] + hydrogenphosphate [cytoplasm]. sn-Glycerol 3-phosphate transport via ABC system, periplasmatic (EC 3.6.3.20), no gene assigned.
- Glycerol 3-phosphate [periplasm] + proton [periplasm] → Glycerol 3-phosphate [cytoplasm] + proton [cytoplasm]. glycerol-3-phosphate transport in via proton symport irreversible, periplasmatic, no gene assigned.
- Gly-Cys [extracellular] ⇌ Gly-Cys [periplasm]. Gly-Cys diffusion extracellular to periplasm, no gene assigned.
- ATP [cytoplasm] + Gly-Cys [periplasm] + Water [cytoplasm] → ADP [cytoplasm] + Gly-Cys [cytoplasm] + proton [cytoplasm] + hydrogenphosphate [cytoplasm]. Gly-Cys ABC transporter, periplasmatic, no gene assigned.
- Glycerol [extracellular] ⇌ Glycerol [periplasm]. Glycerol diffusion extracellular to periplasm, no gene assigned.
- Glycerol [cytoplasm] ⇌ Glycerol [periplasm]. Glycerol Transport via Channel, periplasmatic, no gene assigned.
- Glycyl-L-glutamine [extracellular] ⇌ Glycyl-L-glutamine [periplasm]. Glycyl-L-glutamine diffusion extracellular to periplasm, no gene assigned.
- ATP [cytoplasm] + Glycyl-L-glutamine [periplasm] + Water [cytoplasm] → ADP [cytoplasm] + Glycyl-L-glutamine [cytoplasm] + proton [cytoplasm] + hydrogenphosphate [cytoplasm]. Glycyl-L-glutamine transport via ABC system, periplasmatic, no gene assigned.
- Glycyl-L-glutamate [extracellular] ⇌ Glycyl-L-glutamate [periplasm]. Glycyl-L-glutamate diffusion extracellular to periplasm, no gene assigned.

Subsystem: Transport, periplasmatic